7,8-dihydroneopterin triphosphate biosynthesis in Corynebacterium ureicelerivorans

Class: Cofactor biosynthesis. Proteins placed by automatic annotation (unreviewed entries).

Sub-pathway: 7,8-dihydroneopterin triphosphate from GTP
Step 1 of 1: GTP cyclohydrolase I (EC 3.5.4.16). Genes: folE (CUREI_09800, A0A077HM99)
  GTP + H2O = 7,8-dihydroneopterin 3'-triphosphate + formate + H(+) [RHEA:17473]
